Pyrimidine degradation in Kibdelosporangium phytohabitans KLBMP1111

Genome GCF_001302585.1 (Actinomycetota); 7 of 7 orthologous groups present.

- SsuD, Pyrimidine monooxygenase RutA (COG2141; EC 1.14.99.46): AOZ06_RS00935 (WP_054287663.1, 289 aa), AOZ06_RS02655 (WP_054287943.1, 295 aa), AOZ06_RS07400 (WP_054288745.1, 365 aa), AOZ06_RS09230 (WP_054289054.1, 295 aa), AOZ06_RS13335 (WP_054289670.1, 310 aa), AOZ06_RS14985 (WP_157233022.1, 327 aa), AOZ06_RS15060 (WP_054289967.1, 329 aa), AOZ06_RS15125 (WP_054289977.1, 316 aa), AOZ06_RS16180 (WP_054290151.1, 284 aa), AOZ06_RS16435 (WP_054290191.1, 291 aa), AOZ06_RS16890 (WP_054290267.1, 297 aa), AOZ06_RS17580 (WP_054290392.1, 340 aa), AOZ06_RS18000 (WP_054290464.1, 266 aa), AOZ06_RS18655 (WP_054290576.1, 272 aa), AOZ06_RS18790 (WP_054290600.1, 290 aa), AOZ06_RS19120 (WP_054290654.1, 749 aa), AOZ06_RS19210 (WP_054290666.1, 335 aa), AOZ06_RS19720 (WP_218922021.1, 287 aa), AOZ06_RS20090 (WP_054290813.1, 282 aa), AOZ06_RS20640 (WP_083471818.1, 322 aa), AOZ06_RS21035 (WP_054290973.1, 291 aa), AOZ06_RS22415 (WP_054291200.1, 300 aa), AOZ06_RS22980 (WP_054291297.1, 318 aa), AOZ06_RS24210 (WP_054291495.1, 278 aa), AOZ06_RS24410 (WP_054291530.1, 347 aa), AOZ06_RS24580 (WP_054291560.1, 322 aa), AOZ06_RS25055 (WP_054291638.1, 299 aa), AOZ06_RS25220 (WP_054291664.1, 281 aa), AOZ06_RS25825 (WP_054291765.1, 276 aa), AOZ06_RS26110 (WP_054291813.1, 358 aa), AOZ06_RS26115 (WP_054291814.1, 456 aa), AOZ06_RS26120 (WP_054291815.1, 371 aa), AOZ06_RS26125 (WP_054291816.1, 397 aa), AOZ06_RS26145 (WP_054291819.1, 390 aa), AOZ06_RS26150 (WP_218922065.1, 221 aa), AOZ06_RS26155 (WP_218922066.1, 305 aa), AOZ06_RS26160 (WP_054291822.1, 328 aa), AOZ06_RS27010 (WP_054291964.1, 326 aa), AOZ06_RS28275 (WP_054292174.1, 357 aa), AOZ06_RS30360 (WP_169799004.1, 311 aa), AOZ06_RS30535 (WP_218921802.1, 240 aa), AOZ06_RS31155 (WP_054292659.1, 292 aa), AOZ06_RS31650 (WP_054292738.1, 343 aa), AOZ06_RS32025 (WP_054292800.1, 283 aa), AOZ06_RS33230 (WP_054293000.1, 268 aa), AOZ06_RS33260 (WP_054293005.1, 340 aa), AOZ06_RS33275 (WP_054293008.1, 275 aa), AOZ06_RS34145 (WP_054293151.1, 283 aa), AOZ06_RS34215 (WP_054293164.1, 309 aa), AOZ06_RS34220 (WP_054293165.1, 442 aa), AOZ06_RS34735 (WP_054293246.1, 324 aa), AOZ06_RS35015 (WP_179950761.1, 300 aa), AOZ06_RS35660 (WP_054293398.1, 301 aa), AOZ06_RS35895 (WP_054293439.1, 438 aa), AOZ06_RS37425 (WP_063810178.1, 456 aa), AOZ06_RS37750 (WP_054293752.1, 395 aa), AOZ06_RS37870 (WP_054293771.1, 306 aa), AOZ06_RS38115 (WP_054293807.1, 342 aa), AOZ06_RS40540 (WP_054294213.1, 283 aa), AOZ06_RS40895 (WP_054294273.1, 328 aa), AOZ06_RS40905 (WP_054294274.1, 280 aa), AOZ06_RS46090 (WP_054295149.1, 277 aa), AOZ06_RS46850 (WP_054295278.1, 157 aa), AOZ06_RS47515 (WP_054295392.1, 342 aa), AOZ06_RS48515 (WP_054295556.1, 286 aa), AOZ06_RS51885 (WP_054296125.1, 373 aa), AOZ06_RS51950 (WP_054296136.1, 275 aa), AOZ06_RS52005 (WP_054296145.1, 306 aa), AOZ06_RS52300 (WP_054296197.1, 289 aa), AOZ06_RS59235 (WP_054293534.1, 154 aa), AOZ06_RS60405 (WP_054292363.1, 292 aa)
  (1) uracil + FMNH2 + NADH + O2 = (Z)-3-ureidoacrylate + FMN + NAD(+) + H2O + H(+). (2) thymine + FMNH2 + NADH + O2 = (Z)-2-methylureidoacrylate + FMN + NAD(+) + H2O + H(+)
- PncA, Ureidoacrylate amidohydrolase (COG1335; EC 3.5.1.110): AOZ06_RS08005 (WP_054288854.1, 182 aa), AOZ06_RS08720 (WP_054288970.1, 180 aa), AOZ06_RS09735 (WP_054289135.1, 189 aa), AOZ06_RS11155 (WP_179950818.1, 182 aa), AOZ06_RS12490 (WP_054289582.1, 196 aa), AOZ06_RS17250 (WP_054290336.1, 184 aa), AOZ06_RS30325 (WP_054292524.1, 217 aa)
  (1) (Z)-3-ureidoacrylate + H2O + H(+) = (Z)-3-aminoacrylate + NH4(+) + CO2. (2) (Z)-2-methylureidoacrylate + H2O + H(+) = (Z)-2-methylaminoacrylate + NH4(+) + CO2
- RidA, Enamine deaminase RidA (COG0251; EC 3.5.99.10): AOZ06_RS01655 (WP_054287779.1, 152 aa), AOZ06_RS03795 (WP_054288136.1, 125 aa), AOZ06_RS07350 (WP_054288737.1, 133 aa), AOZ06_RS10955 (WP_054289341.1, 138 aa), AOZ06_RS15555 (WP_054290047.1, 135 aa), AOZ06_RS16265 (WP_054290165.1, 135 aa), AOZ06_RS24750 (WP_054291590.1, 141 aa), AOZ06_RS28855 (WP_157233309.1, 266 aa), AOZ06_RS31740 (WP_054292753.1, 132 aa), AOZ06_RS33530 (WP_054293055.1, 135 aa), AOZ06_RS39480 (WP_054294037.1, 127 aa), AOZ06_RS40550 (WP_054294215.1, 125 aa), AOZ06_RS47000 (WP_054295303.1, 131 aa), AOZ06_RS51070 (WP_054295981.1, 128 aa), AOZ06_RS60335 (WP_054292278.1, 132 aa)
  (1) 2-iminobutanoate + H2O = 2-oxobutanoate + NH4(+). (2) 2-iminopropanoate + H2O = pyruvate + NH4(+)
- NfnB, Malonic semialdehyde reductase (COG0778; EC 1.1.1.298): AOZ06_RS01415 (WP_054296339.1, 185 aa), AOZ06_RS11730 (WP_225954844.1, 223 aa), AOZ06_RS17780 (WP_054290426.1, 229 aa), AOZ06_RS24315 (WP_054291514.1, 432 aa), AOZ06_RS24440 (WP_083471894.1, 221 aa), AOZ06_RS35465 (WP_054293364.1, 203 aa), AOZ06_RS37840 (WP_054293766.1, 360 aa), AOZ06_RS41350 (WP_054294351.1, 207 aa), AOZ06_RS48155 (WP_054295495.1, 445 aa), AOZ06_RS61155 (WP_250637105.1, 95 aa)
  3-hydroxypropanoate + NADP(+) = 3-oxopropanoate + NADPH + H(+)
- YdfG, 3-hydroxy acid dehydrogenase (COG4221; 1.1.1.298;EC 1.1.1.381): AOZ06_RS02740 (WP_054287958.1, 284 aa), AOZ06_RS03545 (WP_054288091.1, 245 aa), AOZ06_RS11020 (WP_054296563.1, 254 aa), AOZ06_RS14020 (WP_054289792.1, 272 aa), AOZ06_RS16205 (WP_054290155.1, 109 aa), AOZ06_RS16600 (WP_054296690.1, 266 aa), AOZ06_RS20300 (WP_083472682.1, 145 aa), AOZ06_RS27060 (WP_225952919.1, 208 aa), AOZ06_RS32665 (WP_054292909.1, 264 aa), AOZ06_RS41145 (WP_054294315.1, 283 aa), AOZ06_RS48145 (WP_054297461.1, 248 aa), AOZ06_RS51960 (WP_054296138.1, 302 aa)
  3-hydroxypropanoate + NADP(+) = 3-oxopropanoate + NADPH + H(+); L-allo-threonine + NADP(+) = aminoacetone + CO2 + NADPH
- RutF, NADH-flavin reductase (COG1853; EC 1.5.1.42): AOZ06_RS21625 (WP_054291070.1, 169 aa), AOZ06_RS26425 (WP_218922067.1, 210 aa), AOZ06_RS29030 (WP_054292300.1, 167 aa), AOZ06_RS31040 (WP_218921804.1, 158 aa), AOZ06_RS38825 (WP_236952479.1, 214 aa), AOZ06_RS39960 (WP_054294114.1, 319 aa), AOZ06_RS42775 (WP_054294582.1, 179 aa), AOZ06_RS43010 (WP_054294623.1, 154 aa)
  FMNH2 + NAD(+) = FMN + NADH + 2 H(+)
- UraA, Xanthine/uracil permease (COG2233): AOZ06_RS20550 (WP_218922027.1, 440 aa), AOZ06_RS43835 (WP_157233572.1, 424 aa)
